L-histidine degradation into L-glutamate in Gemmobacter lutimaris

Class: Amino-acid degradation. Proteins placed by automatic annotation (unreviewed entries).

Sub-pathway: N-formimidoyl-L-glutamate from L-histidine
Step 1 of 3: histidine ammonia-lyase (EC 4.3.1.3). Genes: hutH (D2N39_16665, A0A398BNW9), hutH (D2N39_18970, A0A398BSU8)
  L-histidine = trans-urocanate + NH4(+) [RHEA:21232]
Step 2 of 3: urocanate hydratase (EC 4.2.1.49). Genes: hutU (D2N39_16680, A0A398BLU2), hutU (D2N39_18980, A0A398BP20)
  4-imidazolone-5-propanoate = trans-urocanate + H2O [RHEA:13101]
Step 3 of 3: imidazolonepropionase (EC 3.5.2.7). Genes: hutI (D2N39_18965, A0A398BI91), hutI (D2N39_16660, A0A398BJ93)
  4-imidazolone-5-propanoate + H2O = N-formimidoyl-L-glutamate [RHEA:23660]
